CDP-diacylglycerol biosynthesis in Kibdelosporangium phytohabitans

Class: Phospholipid metabolism. Proteins placed by automatic annotation (unreviewed entries).

Sub-pathway: CDP-diacylglycerol from sn-glycerol 3-phosphate
Step 3 of 3: phosphatidate cytidylyltransferase (EC 2.7.7.41). Genes: AOZ06_44630 (A0A0N9ID89)
  a 1,2-diacyl-sn-glycero-3-phosphate + CTP + H(+) = a CDP-1,2-diacyl-sn-glycerol + diphosphate [RHEA:16229]
